Glycerolipid metabolism in Anser cygnoides

Class: Lipid metabolism. Proteins placed by automatic annotation (unreviewed entries).

Member: diacylglycerol kinase (ATP) (EC 2.7.1.107). Genes: ENSACDG00005000612.1 (A0A8B9D4H6), ENSACDG00005006790.1 (A0A8B9DP90), ENSACDG00005012255.1 (A0A8B9E4Q4)
  a 1,2-diacyl-sn-glycerol + ATP = a 1,2-diacyl-sn-glycero-3-phosphate + ADP + H(+) [RHEA:10272]
  1,2-di-(9Z-octadecenoyl)-sn-glycerol + ATP = 1,2-di-(9Z-octadecenoyl)-sn-glycero-3-phosphate + ADP + H(+) [RHEA:40327]
Member: diacylglycerol kinase (ATP) (EC 2.7.1.107); ceramide kinase (EC 2.7.1.138); acylglycerol kinase (EC 2.7.1.94). Genes: AGK (A0A8B9D265)
  a 1,2-diacyl-sn-glycerol + ATP = a 1,2-diacyl-sn-glycero-3-phosphate + ADP + H(+) [RHEA:10272]
  1,2-di-(9Z-octadecenoyl)-sn-glycerol + ATP = 1,2-di-(9Z-octadecenoyl)-sn-glycero-3-phosphate + ADP + H(+) [RHEA:40327]
  an N-acylsphing-4-enine + ATP = an N-acylsphing-4-enine 1-phosphate + ADP + H(+) [RHEA:17929]
  1-(9Z-octadecenoyl)-sn-glycerol + ATP = 1-(9Z-octadecenoyl)-sn-glycero-3-phosphate + ADP + H(+) [RHEA:41079]
  a monoacylglycerol + ATP = a monoacyl-sn-glycero-3-phosphate + ADP + H(+) [RHEA:19293]
  1-hexadecanoyl-sn-glycerol + ATP = 1-hexadecanoyl-sn-glycero-3-phosphate + ADP + H(+) [RHEA:43308]
  N-(hexanoyl)sphing-4-enine + ATP = N-hexanoylsphing-4-enine 1-phosphate + ADP + H(+) [RHEA:43312]
  2-(5Z,8Z,11Z,14Z-eicosatetraenoyl)-glycerol + ATP = 2-(5Z,8Z,11Z,14Z-eicosatetraenoyl)-sn-glycero-3-phosphate + ADP + H(+) [RHEA:43316]
  a 1-acyl-sn-glycerol + ATP = a 1-acyl-sn-glycero-3-phosphate + ADP + H(+) [RHEA:33747]
  1-(5Z,8Z,11Z,14Z-eicosatetraenoyl)-sn-glycerol + ATP = 1-(5Z,8Z,11Z,14Z-eicosatetraenoyl)-sn-glycero-3-phosphate + ADP + H(+) [RHEA:43328]
  a 2-acylglycerol + ATP = a 2-acyl-sn-glycerol 3-phosphate + ADP + H(+) [RHEA:39847]
Member: diacylglycerol kinase (ATP) (EC 2.7.1.107). Genes: ENSACDG00005000608.1 (A0A8B9D6W1)
  a 1,2-diacyl-sn-glycerol + ATP = a 1,2-diacyl-sn-glycero-3-phosphate + ADP + H(+) [RHEA:10272]
  1,2-di-(9Z-octadecenoyl)-sn-glycerol + ATP = 1,2-di-(9Z-octadecenoyl)-sn-glycero-3-phosphate + ADP + H(+) [RHEA:40327]
  1-octadecanoyl-2-(5Z,8Z,11Z,14Z-eicosatetraenoyl)-sn-glycerol + ATP = 1-octadecanoyl-2-(5Z,8Z,11Z,14Z-eicosatetraenoyl)-sn-glycero-3-phosphate + ADP + H(+) [RHEA:40323]
Member: diacylglycerol kinase (ATP) (EC 2.7.1.107). Genes: LOC106039158 (A0A8B9DMY5)
  a 1,2-diacyl-sn-glycerol + ATP = a 1,2-diacyl-sn-glycero-3-phosphate + ADP + H(+) [RHEA:10272]
  1,2-di-(9Z-octadecenoyl)-sn-glycerol + ATP = 1,2-di-(9Z-octadecenoyl)-sn-glycero-3-phosphate + ADP + H(+) [RHEA:40327]
  1-octadecanoyl-2-(5Z,8Z,11Z,14Z-eicosatetraenoyl)-sn-glycerol + ATP = 1-octadecanoyl-2-(5Z,8Z,11Z,14Z-eicosatetraenoyl)-sn-glycero-3-phosphate + ADP + H(+) [RHEA:40323]
  1,2-didecanoyl-sn-glycerol + ATP = 1,2-didecanoyl-sn-glycero-3-phosphate + ADP + H(+) [RHEA:43428]
Member: diacylglycerol kinase (ATP) (EC 2.7.1.107); alkylglycerol kinase (EC 2.7.1.93). Genes: DGKZ (A0A8B9DP74)
  a 1,2-diacyl-sn-glycerol + ATP = a 1,2-diacyl-sn-glycero-3-phosphate + ADP + H(+) [RHEA:10272]
  1,2-di-(9Z-octadecenoyl)-sn-glycerol + ATP = 1,2-di-(9Z-octadecenoyl)-sn-glycero-3-phosphate + ADP + H(+) [RHEA:40327]
  1-octadecanoyl-2-(5Z,8Z,11Z,14Z-eicosatetraenoyl)-sn-glycerol + ATP = 1-octadecanoyl-2-(5Z,8Z,11Z,14Z-eicosatetraenoyl)-sn-glycero-3-phosphate + ADP + H(+) [RHEA:40323]
  1,2-didecanoyl-sn-glycerol + ATP = 1,2-didecanoyl-sn-glycero-3-phosphate + ADP + H(+) [RHEA:43428]
  a 1-O-alkyl-sn-glycerol + ATP = a 1-O-alkyl-sn-glycero-3-phosphate + ADP + H(+) [RHEA:16937]
  1-O-hexadecyl-2-acetyl-sn-glycerol + ATP = 1-O-hexadecyl-2-acetyl-sn-glycero-3-phosphate + ADP + H(+) [RHEA:41676]
  1-O-alkyl-2-acyl-sn-glycerol + ATP = 1-O-alkyl-2-acyl-sn-glycero-3-phosphate + ADP + H(+) [RHEA:44072]
  1-O-hexadecyl-sn-glycerol + ATP = 1-O-hexadecyl-sn-glycero-3-phosphate + ADP + H(+) [RHEA:41672]
  1-O-hexadecyl-2-(5Z,8Z,11Z,14Z-eicosatetraenoyl)-sn-glycerol + ATP = 1-O-hexadecyl-2-(5Z,8Z,11Z,14Z-eicosatetraenoyl)-sn-glycero-3-phosphate + ADP + H(+) [RHEA:40403]
  1-hexadecanoyl-2-(9Z-octadecenoyl)-sn-glycerol + ATP = 1-hexadecanoyl-2-(9Z-octadecenoyl)-sn-glycero-3-phosphate + ADP + H(+) [RHEA:43416]
  1-O-hexadecyl-2-(9Z-octadecenoyl)-sn-glycerol + ATP = 1-O-hexadecyl-2-(9Z-octadecenoyl)-sn-glycero-3-phosphate + ADP + H(+) [RHEA:40407]
  1-hexadecanoyl-2-(5Z,8Z,11Z,14Z-eicosatetraenoyl)-sn-glycerol + ATP = 1-hexadecanoyl-2-(5Z,8Z,11Z,14Z-eicosatetraenoyl)-sn-glycero-3-phosphate + ADP + H(+) [RHEA:40335]
  1,2-di-(5Z,8Z,11Z,14Z)-eicosatetraenoyl-sn-glycerol + ATP = 1,2-di-(5Z,8Z,11Z,14Z)-eicosatetraenoyl-sn-glycero-3-phosphate + ADP + H(+) [RHEA:40351]
  1-eicosanoyl-2-(5Z,8Z,11Z,14Z)-eicosatetraenoyl-sn-glycerol + ATP = 1-eicosanoyl-2-(5Z,8Z,11Z,14Z)-eicosatetraenoyl-sn-glycero-3-phosphate + ADP + H(+) [RHEA:40331]
  1-octadecanoyl-2-(9Z-octadecenoyl)-sn-glycerol + ATP = 1-octadecanoyl-2-(9Z-octadecenoyl)-sn-glycero-3-phosphate + ADP + H(+) [RHEA:43424]
  1-octadecanoyl-2-(4Z,7Z,10Z,13Z,16Z,19Z-docosahexaenoyl)-sn-glycerol + ATP = 1-octadecanoyl-2-(4Z,7Z,10Z,13Z,16Z,19Z-docosahexaenoyl)-sn-glycero-3-phosphate + ADP + H(+) [RHEA:40359]
  1,2-ditetradecanoyl-sn-glycerol + ATP = 1,2-ditetradecanoyl-sn-glycero-3-phosphate + ADP + H(+) [RHEA:43444]
  1-(9Z-octadecenoyl)-2-hexadecanoyl-sn-glycerol + ATP = 1-(9Z)-octadecenoyl-2-hexadecanoyl-sn-glycero-3-phosphate + ADP + H(+) [RHEA:43420]
Member: diacylglycerol kinase (ATP) (EC 2.7.1.107). Genes: ENSACDG00005000608.1 (A0A8B9D259), ENSACDG00005001129.1 (A0A8B9D4A5), ENSACDG00005000612.1 (A0A8B9D6V1), ENSACDG00005006790.1 (A0A8B9DMV3), ENSACDG00005012255.1 (A0A8B9E7L5)
  1,2-di-(9Z-octadecenoyl)-sn-glycerol + ATP = 1,2-di-(9Z-octadecenoyl)-sn-glycero-3-phosphate + ADP + H(+) [RHEA:40327]
  a 1,2-diacyl-sn-glycerol + ATP = a 1,2-diacyl-sn-glycero-3-phosphate + ADP + H(+) [RHEA:10272]
Member: diacylglycerol kinase (ATP) (EC 2.7.1.107). Genes: ENSACDG00005000608.1 (A0A8B9D3D3)
  1,2-di-(9Z-octadecenoyl)-sn-glycerol + ATP = 1,2-di-(9Z-octadecenoyl)-sn-glycero-3-phosphate + ADP + H(+) [RHEA:40327]
  a 1,2-diacyl-sn-glycerol + ATP = a 1,2-diacyl-sn-glycero-3-phosphate + ADP + H(+) [RHEA:10272]
  1-octadecanoyl-2-(5Z,8Z,11Z,14Z-eicosatetraenoyl)-sn-glycerol + ATP = 1-octadecanoyl-2-(5Z,8Z,11Z,14Z-eicosatetraenoyl)-sn-glycero-3-phosphate + ADP + H(+) [RHEA:40323]
Member: diacylglycerol kinase (ATP) (EC 2.7.1.107); alkylglycerol kinase (EC 2.7.1.93). Genes: DGKQ (A0A8B9E1C8)
  1,2-di-(9Z-octadecenoyl)-sn-glycerol + ATP = 1,2-di-(9Z-octadecenoyl)-sn-glycero-3-phosphate + ADP + H(+) [RHEA:40327]
  a 1,2-diacyl-sn-glycerol + ATP = a 1,2-diacyl-sn-glycero-3-phosphate + ADP + H(+) [RHEA:10272]
  1-octadecanoyl-2-(5Z,8Z,11Z,14Z-eicosatetraenoyl)-sn-glycerol + ATP = 1-octadecanoyl-2-(5Z,8Z,11Z,14Z-eicosatetraenoyl)-sn-glycero-3-phosphate + ADP + H(+) [RHEA:40323]
  1-O-hexadecyl-2-acetyl-sn-glycerol + ATP = 1-O-hexadecyl-2-acetyl-sn-glycero-3-phosphate + ADP + H(+) [RHEA:41676]
  1-O-alkyl-2-acyl-sn-glycerol + ATP = 1-O-alkyl-2-acyl-sn-glycero-3-phosphate + ADP + H(+) [RHEA:44072]
  1-O-hexadecyl-sn-glycerol + ATP = 1-O-hexadecyl-sn-glycero-3-phosphate + ADP + H(+) [RHEA:41672]
  a 1-O-alkyl-sn-glycerol + ATP = a 1-O-alkyl-sn-glycero-3-phosphate + ADP + H(+) [RHEA:16937]
Member: diacylglycerol kinase (ATP) (EC 2.7.1.107). Genes: ENSACDG00005018760.1 (A0A8B9ERB0), LOC106039158 (A0A8B9IHR5)
  1,2-di-(9Z-octadecenoyl)-sn-glycerol + ATP = 1,2-di-(9Z-octadecenoyl)-sn-glycero-3-phosphate + ADP + H(+) [RHEA:40327]
  a 1,2-diacyl-sn-glycerol + ATP = a 1,2-diacyl-sn-glycero-3-phosphate + ADP + H(+) [RHEA:10272]
  1-octadecanoyl-2-(5Z,8Z,11Z,14Z-eicosatetraenoyl)-sn-glycerol + ATP = 1-octadecanoyl-2-(5Z,8Z,11Z,14Z-eicosatetraenoyl)-sn-glycero-3-phosphate + ADP + H(+) [RHEA:40323]
  1,2-didecanoyl-sn-glycerol + ATP = 1,2-didecanoyl-sn-glycero-3-phosphate + ADP + H(+) [RHEA:43428]
Member: diacylglycerol kinase (ATP) (EC 2.7.1.107); alkylglycerol kinase (EC 2.7.1.93). Genes: DGKZ (A0A8B9II50)
  1,2-di-(9Z-octadecenoyl)-sn-glycerol + ATP = 1,2-di-(9Z-octadecenoyl)-sn-glycero-3-phosphate + ADP + H(+) [RHEA:40327]
  a 1,2-diacyl-sn-glycerol + ATP = a 1,2-diacyl-sn-glycero-3-phosphate + ADP + H(+) [RHEA:10272]
  1-octadecanoyl-2-(5Z,8Z,11Z,14Z-eicosatetraenoyl)-sn-glycerol + ATP = 1-octadecanoyl-2-(5Z,8Z,11Z,14Z-eicosatetraenoyl)-sn-glycero-3-phosphate + ADP + H(+) [RHEA:40323]
  1,2-didecanoyl-sn-glycerol + ATP = 1,2-didecanoyl-sn-glycero-3-phosphate + ADP + H(+) [RHEA:43428]
  1-O-hexadecyl-sn-glycerol + ATP = 1-O-hexadecyl-sn-glycero-3-phosphate + ADP + H(+) [RHEA:41672]
  1-O-hexadecyl-2-acetyl-sn-glycerol + ATP = 1-O-hexadecyl-2-acetyl-sn-glycero-3-phosphate + ADP + H(+) [RHEA:41676]
  a 1-O-alkyl-sn-glycerol + ATP = a 1-O-alkyl-sn-glycero-3-phosphate + ADP + H(+) [RHEA:16937]
  1-O-alkyl-2-acyl-sn-glycerol + ATP = 1-O-alkyl-2-acyl-sn-glycero-3-phosphate + ADP + H(+) [RHEA:44072]
  1-O-hexadecyl-2-(9Z-octadecenoyl)-sn-glycerol + ATP = 1-O-hexadecyl-2-(9Z-octadecenoyl)-sn-glycero-3-phosphate + ADP + H(+) [RHEA:40407]
  1-O-hexadecyl-2-(5Z,8Z,11Z,14Z-eicosatetraenoyl)-sn-glycerol + ATP = 1-O-hexadecyl-2-(5Z,8Z,11Z,14Z-eicosatetraenoyl)-sn-glycero-3-phosphate + ADP + H(+) [RHEA:40403]
  1-hexadecanoyl-2-(9Z-octadecenoyl)-sn-glycerol + ATP = 1-hexadecanoyl-2-(9Z-octadecenoyl)-sn-glycero-3-phosphate + ADP + H(+) [RHEA:43416]
  1,2-di-(5Z,8Z,11Z,14Z)-eicosatetraenoyl-sn-glycerol + ATP = 1,2-di-(5Z,8Z,11Z,14Z)-eicosatetraenoyl-sn-glycero-3-phosphate + ADP + H(+) [RHEA:40351]
  1-eicosanoyl-2-(5Z,8Z,11Z,14Z)-eicosatetraenoyl-sn-glycerol + ATP = 1-eicosanoyl-2-(5Z,8Z,11Z,14Z)-eicosatetraenoyl-sn-glycero-3-phosphate + ADP + H(+) [RHEA:40331]
  1-hexadecanoyl-2-(5Z,8Z,11Z,14Z-eicosatetraenoyl)-sn-glycerol + ATP = 1-hexadecanoyl-2-(5Z,8Z,11Z,14Z-eicosatetraenoyl)-sn-glycero-3-phosphate + ADP + H(+) [RHEA:40335]
  1,2-ditetradecanoyl-sn-glycerol + ATP = 1,2-ditetradecanoyl-sn-glycero-3-phosphate + ADP + H(+) [RHEA:43444]
  1-octadecanoyl-2-(9Z-octadecenoyl)-sn-glycerol + ATP = 1-octadecanoyl-2-(9Z-octadecenoyl)-sn-glycero-3-phosphate + ADP + H(+) [RHEA:43424]
  1-octadecanoyl-2-(4Z,7Z,10Z,13Z,16Z,19Z-docosahexaenoyl)-sn-glycerol + ATP = 1-octadecanoyl-2-(4Z,7Z,10Z,13Z,16Z,19Z-docosahexaenoyl)-sn-glycero-3-phosphate + ADP + H(+) [RHEA:40359]
  1-(9Z-octadecenoyl)-2-hexadecanoyl-sn-glycerol + ATP = 1-(9Z)-octadecenoyl-2-hexadecanoyl-sn-glycero-3-phosphate + ADP + H(+) [RHEA:43420]
Member: diacylglycerol kinase (ATP) (EC 2.7.1.107); alkylglycerol kinase (EC 2.7.1.93). Genes: DGKZ (A0A8B9DPB1)
  1,2-di-(9Z-octadecenoyl)-sn-glycerol + ATP = 1,2-di-(9Z-octadecenoyl)-sn-glycero-3-phosphate + ADP + H(+) [RHEA:40327]
  a 1,2-diacyl-sn-glycerol + ATP = a 1,2-diacyl-sn-glycero-3-phosphate + ADP + H(+) [RHEA:10272]
  1-octadecanoyl-2-(5Z,8Z,11Z,14Z-eicosatetraenoyl)-sn-glycerol + ATP = 1-octadecanoyl-2-(5Z,8Z,11Z,14Z-eicosatetraenoyl)-sn-glycero-3-phosphate + ADP + H(+) [RHEA:40323]
  1,2-didecanoyl-sn-glycerol + ATP = 1,2-didecanoyl-sn-glycero-3-phosphate + ADP + H(+) [RHEA:43428]
  1-O-alkyl-2-acyl-sn-glycerol + ATP = 1-O-alkyl-2-acyl-sn-glycero-3-phosphate + ADP + H(+) [RHEA:44072]
  a 1-O-alkyl-sn-glycerol + ATP = a 1-O-alkyl-sn-glycero-3-phosphate + ADP + H(+) [RHEA:16937]
  1-O-hexadecyl-2-acetyl-sn-glycerol + ATP = 1-O-hexadecyl-2-acetyl-sn-glycero-3-phosphate + ADP + H(+) [RHEA:41676]
  1-O-hexadecyl-sn-glycerol + ATP = 1-O-hexadecyl-sn-glycero-3-phosphate + ADP + H(+) [RHEA:41672]
  1-O-hexadecyl-2-(5Z,8Z,11Z,14Z-eicosatetraenoyl)-sn-glycerol + ATP = 1-O-hexadecyl-2-(5Z,8Z,11Z,14Z-eicosatetraenoyl)-sn-glycero-3-phosphate + ADP + H(+) [RHEA:40403]
  1-hexadecanoyl-2-(9Z-octadecenoyl)-sn-glycerol + ATP = 1-hexadecanoyl-2-(9Z-octadecenoyl)-sn-glycero-3-phosphate + ADP + H(+) [RHEA:43416]
  1-O-hexadecyl-2-(9Z-octadecenoyl)-sn-glycerol + ATP = 1-O-hexadecyl-2-(9Z-octadecenoyl)-sn-glycero-3-phosphate + ADP + H(+) [RHEA:40407]
  1-hexadecanoyl-2-(5Z,8Z,11Z,14Z-eicosatetraenoyl)-sn-glycerol + ATP = 1-hexadecanoyl-2-(5Z,8Z,11Z,14Z-eicosatetraenoyl)-sn-glycero-3-phosphate + ADP + H(+) [RHEA:40335]
  1,2-di-(5Z,8Z,11Z,14Z)-eicosatetraenoyl-sn-glycerol + ATP = 1,2-di-(5Z,8Z,11Z,14Z)-eicosatetraenoyl-sn-glycero-3-phosphate + ADP + H(+) [RHEA:40351]
  1-eicosanoyl-2-(5Z,8Z,11Z,14Z)-eicosatetraenoyl-sn-glycerol + ATP = 1-eicosanoyl-2-(5Z,8Z,11Z,14Z)-eicosatetraenoyl-sn-glycero-3-phosphate + ADP + H(+) [RHEA:40331]
  1-octadecanoyl-2-(9Z-octadecenoyl)-sn-glycerol + ATP = 1-octadecanoyl-2-(9Z-octadecenoyl)-sn-glycero-3-phosphate + ADP + H(+) [RHEA:43424]
  1-(9Z-octadecenoyl)-2-hexadecanoyl-sn-glycerol + ATP = 1-(9Z)-octadecenoyl-2-hexadecanoyl-sn-glycero-3-phosphate + ADP + H(+) [RHEA:43420]
  1,2-ditetradecanoyl-sn-glycerol + ATP = 1,2-ditetradecanoyl-sn-glycero-3-phosphate + ADP + H(+) [RHEA:43444]
  1-octadecanoyl-2-(4Z,7Z,10Z,13Z,16Z,19Z-docosahexaenoyl)-sn-glycerol + ATP = 1-octadecanoyl-2-(4Z,7Z,10Z,13Z,16Z,19Z-docosahexaenoyl)-sn-glycero-3-phosphate + ADP + H(+) [RHEA:40359]
Member: diacylglycerol kinase (ATP) (EC 2.7.1.107). Genes: ENSACDG00005001129.1 (A0A8B9D8N0)
  1,2-di-(9Z-octadecenoyl)-sn-glycerol + ATP = 1,2-di-(9Z-octadecenoyl)-sn-glycero-3-phosphate + ADP + H(+) [RHEA:40327]
  a 1,2-diacyl-sn-glycerol + ATP = a 1,2-diacyl-sn-glycero-3-phosphate + ADP + H(+) [RHEA:10272]
  1-octadecanoyl-2-(9Z,12Z)-octadecadienoyl-sn-glycerol + ATP = 1-octadecanoyl-2-(9Z,12Z-octadecadienoyl)-sn-glycero-3-phosphate + ADP + H(+) [RHEA:40339]
  1,2-di-(5Z,8Z,11Z,14Z)-eicosatetraenoyl-sn-glycerol + ATP = 1,2-di-(5Z,8Z,11Z,14Z)-eicosatetraenoyl-sn-glycero-3-phosphate + ADP + H(+) [RHEA:40351]
  1-eicosanoyl-2-(5Z,8Z,11Z,14Z)-eicosatetraenoyl-sn-glycerol + ATP = 1-eicosanoyl-2-(5Z,8Z,11Z,14Z)-eicosatetraenoyl-sn-glycero-3-phosphate + ADP + H(+) [RHEA:40331]
  1-hexadecanoyl-2-(5Z,8Z,11Z,14Z-eicosatetraenoyl)-sn-glycerol + ATP = 1-hexadecanoyl-2-(5Z,8Z,11Z,14Z-eicosatetraenoyl)-sn-glycero-3-phosphate + ADP + H(+) [RHEA:40335]
  1,2-di-(9Z,12Z-octadecadienoyl)-sn-glycerol + ATP = 1,2-di-(9Z,12Z-octadecadienoyl)-sn-glycero-3-phosphate + ADP + H(+) [RHEA:40355]
